Protein modification > phosphorylation > CAMK protein kinase superfamily > protein kinase (CDPK)
Asparagus officinalis, MapMan bin assignment (PLAZA 5.0)

Identifier: 18.4.5.4
Parent bin: Protein modification > phosphorylation > CAMK protein kinase superfamily

Genes assigned to this bin (25):
- evm.TU.AsparagusV1_01.1035.V1.1
- evm.TU.AsparagusV1_01.1457.V1.1
- evm.TU.AsparagusV1_01.1895.V1.1
- evm.TU.AsparagusV1_01.3361.V1.1
- evm.TU.AsparagusV1_01.391.V1.1
- evm.TU.AsparagusV1_02.1983.V1.1
- evm.TU.AsparagusV1_02.710.V1.1
- evm.TU.AsparagusV1_02.711.V1.1
- evm.TU.AsparagusV1_03.1251.V1.1
- evm.TU.AsparagusV1_03.1493.V1.1
- evm.TU.AsparagusV1_03.2544.V1.1
- evm.TU.AsparagusV1_03.423.V1.1
- evm.TU.AsparagusV1_03.429.V1.1
- evm.TU.AsparagusV1_04.1240.V1.1
- evm.TU.AsparagusV1_04.2188.V1.1
- evm.TU.AsparagusV1_05.1643.V1.1
- evm.TU.AsparagusV1_05.1660.V1.1
- evm.TU.AsparagusV1_07.2340.V1.1
- evm.TU.AsparagusV1_07.469.V1.1
- evm.TU.AsparagusV1_08.994.V1.1
- evm.TU.AsparagusV1_09.480.V1.1
- evm.TU.AsparagusV1_09.991.V1.1
- evm.TU.AsparagusV1_10.1371.V1.1
- evm.TU.AsparagusV1_10.1797.V1.1
- evm.TU.AsparagusV1_Unassigned.410.V1.1
